Txnl4a
Organism: Mus musculus (translated from human by orthology)
Identifier: P83877
Protein name: Thioredoxin-like protein 4A

Regulation collected from pathway and interaction resources:
1. Binding partners, no direction known: Cd2bp2 [HINT, HPRD, IntAct, Lit-BM-17, SPIKE; PMID 15840814, 17467737, 24781215, 33961781, 34133714, 35271311]; Prpf6 [HINT, IntAct, Lit-BM-17; PMID 16723661, 28781166, 30315277, 30975767, 33961781, 38658629, 38778104, 28514442]; Rhebl1 [HINT, HPRD, SPIKE; PMID 20368287, 16189514]